MapMan bin: Cell cycle organisation > mitosis and meiosis > meiotic recombination > meiotic crossover > class II interference-insensitive crossover pathway > MUS81-independent pathway > endonuclease (FAN1)
Species: Zoysia japonica ssp. nagirizaki
Database: MapMan bin assignment (PLAZA 5.0)
Identifier: 13.3.5.5.2.2.1
Parent bin: Cell cycle organisation > mitosis and meiosis > meiotic recombination > meiotic crossover > class II interference-insensitive crossover pathway > MUS81-independent pathway

Genes assigned to this bin (1):
- Zjn_sc00004.1.g02570.1.sm.mkhc
